EMBL GEMs Leisingera methylohalidivorans DSM 14336 DSM 14336 MB2: Membrane Lipid Metabolism
Organism: Leisingera methylohalidivorans DSM 14336 DSM 14336 MB2
57 reactions and 34 genes.
The model file names no subsystems; reactions are grouped by the subsystem or pathway that their identifiers have in BiGG, VMH, KEGG or MetaCyc, so a group may be only a fragment of its pathway.

1. Acyl-CoA dehydrogenase (butanoyl-CoA) (ACOAD1f), EC 1.3.99.3
   Butanoyl-CoA + FAD ⇌ Crotonoyl-CoA + FADH2  (cytosol)
   Genes: WP_024089437.1 or WP_024089716.1 or WP_024090079.1 or WP_024091673.1

2. 3-hydroxyacyl-CoA dehydratase (3-hydroxybutanoyl-CoA) (ECOAH1), EC 4.2.1.55
   (S)-3-Hydroxybutanoyl-CoA ⇌ Crotonoyl-CoA + H2O  (cytosol)
   Genes: WP_024089033.1 or WP_024089193.1 or WP_024089380.1 or WP_024090273.1 or WP_024092333.1

3. Acyl-CoA dehydrogenase (hexanoyl-CoA) (ACOAD2f), EC 1.3.99.3
   FAD + Hexanoyl-CoA (n-C6:0CoA) ⇌ FADH2 + Trans-Hex-2-enoyl-CoA  (cytosol)
   Genes: WP_024089437.1 or WP_024089716.1 or WP_024090079.1 or WP_024091673.1

4. 3-hydroxyacyl-CoA dehydratase (3-hydroxyhexanoyl-CoA) (ECOAH2), EC 4.2.1.74
   (S)-3-Hydroxyhexanoyl-CoA ⇌ H2O + Trans-Hex-2-enoyl-CoA  (cytosol)
   Genes: WP_024089193.1 or WP_024089380.1 or WP_024090273.1 or WP_024092333.1

5. Acyl-CoA dehydrogenase (octanoyl-CoA) (ACOAD3f), EC 1.3.99.3
   FAD + Octanoyl-CoA (n-C8:0CoA) ⇌ FADH2 + Trans-Oct-2-enoyl-CoA  (cytosol)
   Genes: WP_024089437.1 or WP_024089716.1 or WP_024091673.1

6. 3-hydroxyacyl-CoA dehydratase (3-hydroxyoctanoyl-CoA) (ECOAH3), EC 4.2.1.74
   (S)-3-Hydroxyoctanoyl-CoA ⇌ H2O + Trans-Oct-2-enoyl-CoA  (cytosol)
   Genes: WP_024089193.1 or WP_024089380.1 or WP_024090273.1 or WP_024092333.1

7. Acyl-CoA dehydrogenase (dodecanoyl-CoA) (ACOAD5f), EC 1.3.99.3
   Dodecanoyl-CoA (n-C12:0CoA) + FAD → Trans-Dodec-2-enoyl-CoA + FADH2  (cytosol)
   Genes: WP_024089437.1 or WP_024089716.1 or WP_024091673.1

8. 3-hydroxyacyl-CoA dehydratase (3-hydroxydodecanoyl-CoA) (ECOAH5), EC 4.2.1.74
   (S)-3-Hydroxydodecanoyl-CoA ⇌ Trans-Dodec-2-enoyl-CoA + H2O  (cytosol)
   Genes: WP_024089193.1 or WP_024089380.1 or WP_024090273.1 or WP_024092333.1

9. Acyl-CoA dehydrogenase (tetradecanoyl-CoA) (ACOAD6f), EC 1.3.99.3
   FAD + Tetradecanoyl-CoA (n-C14:0CoA) ⇌ FADH2 + Trans-Tetradec-2-enoyl-CoA  (cytosol)
   Genes: WP_024089437.1 or WP_024089716.1 or WP_024091673.1

10. 3-cis-2-trans-enoyl-CoA isomerase (CTECOAI6), EC 5.3.3.8
   Tetradecenoyl-CoA (n-C14:1CoA) ⇌ Trans-Tetradec-2-enoyl-CoA  (cytosol)
   Genes: WP_024089193.1 or WP_024089380.1 or WP_024090273.1 or WP_084013835.1

11. 3-hydroxyacyl-CoA dehydratase (3-hydroxytetradecanoyl-CoA) (ECOAH6), EC 4.2.1.74
   (S)-3-Hydroxytetradecanoyl-CoA ⇌ H2O + Trans-Tetradec-2-enoyl-CoA  (cytosol)
   Genes: WP_024089193.1 or WP_024089380.1 or WP_024090273.1 or WP_024092333.1

12. Acyl-CoA dehydrogenase (octadecanoyl-CoA) (ACOAD8f)
   FAD + Stearoyl-CoA (n-C18:0CoA) ⇌ FADH2 + Trans-Octadec-2-enoyl-CoA  (cytosol)
   Genes: WP_024089437.1 or WP_024089716.1 or WP_024091673.1

13. 3-cis-2-trans-enoyl-CoA isomerase (CTECOAI8), EC 5.3.3.8
   Octadecenoyl-CoA (n-C18:1CoA) ⇌ Trans-Octadec-2-enoyl-CoA  (cytosol)
   Genes: WP_024089193.1 or WP_024089380.1 or WP_024090273.1 or WP_084013835.1

14. 3-hydroxyacyl-CoA dehydratase (3-hydroxyoctadecanoyl-CoA) (ECOAH8), EC 4.2.1.134
   (S)-3-Hydroxyoctadecanoyl-CoA ⇌ H2O + Trans-Octadec-2-enoyl-CoA  (cytosol)
   Genes: WP_024089193.1 or WP_024089380.1 or WP_024090273.1

15. 3-cis-2-trans-enoyl-CoA isomerase (CTECOAI7), EC 5.3.3.8
   Hexadecenoyl-CoA (n-C16:1CoA) ⇌ Trans-Hexadec-2-enoyl-CoA  (cytosol)
   Genes: WP_024089193.1 or WP_024089380.1 or WP_024090273.1 or WP_084013835.1

16. Acyl-CoA dehydrogenase (hexadecanoyl-CoA) (ACOAD7f), EC 1.3.99.3
   FAD + Palmitoyl-CoA (n-C16:0CoA) ⇌ FADH2 + Trans-Hexadec-2-enoyl-CoA  (cytosol)
   Genes: WP_024089437.1 or WP_024089716.1 or WP_024091673.1

17. 3-hydroxyacyl-CoA dehydratase (3-hydroxyhexadecanoyl-CoA) (ECOAH7), EC 4.2.1.74
   (S)-3-Hydroxyhexadecanoyl-CoA ⇌ H2O + Trans-Hexadec-2-enoyl-CoA  (cytosol)
   Genes: WP_024089193.1 or WP_024089380.1 or WP_024090273.1 or WP_024092333.1

18. Acetyl-CoA C-acetyltransferase (ACACT1r), EC 2.3.1.9
   2 Acetyl-CoA ⇌ Acetoacetyl-CoA + CoA  (cytosol)
   Genes: WP_024088946.1 or WP_024089019.1 or WP_024089712.1

19. 3-hydroxyacyl-CoA dehydrogenase (acetoacetyl-CoA) (HACD1), EC 1.1.1.35
   Acetoacetyl-CoA + H+ + NADH ⇌ (S)-3-Hydroxybutanoyl-CoA + NAD+  (cytosol)
   Genes: WP_024088504.1 or WP_024090882.1

20. 3-hydroxyacyl-CoA dehydrogenase (acetoacetyl-CoA) (HACD1i), EC 1.1.1.35
   (S)-3-Hydroxybutanoyl-CoA + NAD+ → Acetoacetyl-CoA + H+ + NADH  (cytosol)
   Genes: WP_024089033.1 or WP_024090423.1 or WP_084013835.1

21. 3-ketoacyl-CoA thiolase (KAT1), EC 2.3.1.9
   Acetoacetyl-CoA + CoA → 2 Acetyl-CoA  (cytosol)
   Genes: WP_024091959.1

22. Acetyl-CoA C-acyltransferase (butanoyl-CoA) (r) (ACACT2r), EC 2.3.1.9
   Acetyl-CoA + Butanoyl-CoA ⇌ 3-Oxohexanoyl-CoA + CoA  (cytosol)
   Genes: WP_024088946.1 or WP_024089712.1

23. 3-hydroxyacyl-CoA dehydrogenase (3-oxohexanoyl-CoA) (HACD2), EC 1.1.1.35
   3-Oxohexanoyl-CoA + H+ + NADH ⇌ (S)-3-Hydroxyhexanoyl-CoA + NAD+  (cytosol)
   Genes: WP_024088504.1 or WP_024090882.1

24. 3-hydroxyacyl-CoA dehydrogenase (3-oxohexanoyl-CoA) (HACD2i), EC 1.1.1.35
   (S)-3-Hydroxyhexanoyl-CoA + NAD+ → 3-Oxohexanoyl-CoA + H+ + NADH  (cytosol)
   Genes: WP_024090423.1 or WP_084013835.1

25. Acetyl-CoA C-acyltransferase (hexanoyl-CoA) (r) (ACACT3r), EC 2.3.1.9
   Acetyl-CoA + Hexanoyl-CoA (n-C6:0CoA) ⇌ 3-Oxooctanoyl-CoA + CoA  (cytosol)
   Genes: WP_024089712.1

26. 3-hydroxyacyl-CoA dehydrogenase (3-oxooctanoyl-CoA) (HACD3), EC 1.1.1.35
   3-Oxooctanoyl-CoA + H+ + NADH ⇌ (S)-3-Hydroxyoctanoyl-CoA + NAD+  (cytosol)
   Genes: WP_024088504.1 or WP_024090882.1

27. 3-hydroxyacyl-CoA dehydrogenase (3-oxooctanoyl-CoA) (HACD3i), EC 1.1.1.35
   (S)-3-Hydroxyoctanoyl-CoA + NAD+ → 3-Oxooctanoyl-CoA + H+ + NADH  (cytosol)
   Genes: WP_024090423.1 or WP_084013835.1

28. Acetyl-CoA C-acyltransferase (octanoyl-CoA) (r) (ACACT4r), EC 2.3.1.9
   Acetyl-CoA + Octanoyl-CoA (n-C8:0CoA) ⇌ 3-Oxodecanoyl-CoA + CoA  (cytosol)
   Genes: WP_024089712.1

29. 3-hydroxyacyl-CoA dehydrogenase (3-oxodecanoyl-CoA) (HACD4), EC 1.1.1.35
   3-Oxodecanoyl-CoA + H+ + NADH ⇌ (S)-3-Hydroxydecanoyl-CoA + NAD+  (cytosol)
   Genes: WP_024088504.1 or WP_024090882.1

30. 3-hydroxyacyl-CoA dehydratase (3-hydroxydecanoyl-CoA) (ECOAH4), EC 4.2.1.74
   (S)-3-Hydroxydecanoyl-CoA ⇌ Trans-Dec-2-enoyl-CoA + H2O  (cytosol)
   Genes: WP_024089193.1 or WP_024089380.1 or WP_024090273.1 or WP_024092333.1

31. Acyl-CoA dehydrogenase (decanoyl-CoA) (ACOAD4f), EC 1.3.99.3
   Decanoyl-CoA (n-C10:0CoA) + FAD ⇌ Trans-Dec-2-enoyl-CoA + FADH2  (cytosol)
   Genes: WP_024089437.1 or WP_024089716.1 or WP_024091673.1

32. 3-hydroxyacyl-CoA dehydrogenase (3-oxodecanoyl-CoA) (HACD4i), EC 1.1.1.35
   (S)-3-Hydroxydecanoyl-CoA + NAD+ → 3-Oxodecanoyl-CoA + H+ + NADH  (cytosol)
   Genes: WP_024090423.1 or WP_084013835.1

33. Acetyl-CoA C-acyltransferase (dodecanoyl-CoA) (r) (ACACT6r), EC 2.3.1.9
   Acetyl-CoA + Dodecanoyl-CoA (n-C12:0CoA) ⇌ 3-Oxotetradecanoyl-CoA + CoA  (cytosol)
   Genes: WP_024089712.1

34. 3-hydroxyacyl-CoA dehydrogenase (3-oxotetradecanoyl-CoA) (HACD6), EC 1.1.1.35
   3-Oxotetradecanoyl-CoA + H+ + NADH ⇌ (S)-3-Hydroxytetradecanoyl-CoA + NAD+  (cytosol)
   Genes: WP_024088504.1 or WP_024090882.1

35. 3-hydroxyacyl-CoA dehydrogenase (3-oxotetradecanoyl-CoA) (HACD6i), EC 1.1.1.35
   (S)-3-Hydroxytetradecanoyl-CoA + NAD+ → 3-Oxotetradecanoyl-CoA + H+ + NADH  (cytosol)
   Genes: WP_024090423.1 or WP_084013835.1

36. Acetyl-CoA C-acyltransferase (tetradecanoyl-CoA) (r) (ACACT7r), EC 2.3.1.9
   Acetyl-CoA + Tetradecanoyl-CoA (n-C14:0CoA) ⇌ 3-Oxohexadecanoyl-CoA + CoA  (cytosol)
   Genes: WP_024089712.1

37. 3-hydroxyacyl-CoA dehydrogenase (3-oxohexadecanoyl-CoA) (HACD7), EC 1.1.1.35
   3-Oxohexadecanoyl-CoA + H+ + NADH ⇌ (S)-3-Hydroxyhexadecanoyl-CoA + NAD+  (cytosol)
   Genes: WP_024088504.1 or WP_024090882.1

38. 3-hydroxyacyl-CoA dehydrogenase (3-oxohexadecanoyl-CoA) (HACD7i), EC 1.1.1.35
   (S)-3-Hydroxyhexadecanoyl-CoA + NAD+ → 3-Oxohexadecanoyl-CoA + H+ + NADH  (cytosol)
   Genes: WP_024090423.1 or WP_084013835.1

39. Acetyl-CoA acyltransferase (hexadecanoyl-CoA), (r) (ACACT8r)
   3-Oxooctadecanoyl-CoA + CoA ⇌ Acetyl-CoA + Palmitoyl-CoA (n-C16:0CoA)  (cytosol)
   Genes: WP_024089712.1

40. Acetyl-CoA carboxylase (ACCOAC), EC 6.4.1.2
   Acetyl-CoA + ATP + Bicarbonate → ADP + H+ + Malonyl-CoA + Phosphate  (cytosol)
   Genes: WP_024088778.1 and WP_024089769.1 and WP_024089770.1 and WP_024091876.1

41. Malonyl-CoA-ACP transacylase (MCOATA), EC 2.3.1.86
   Acyl carrier protein + Malonyl-CoA ⇌ CoA + Malonyl-[acyl-carrier protein]  (cytosol)
   Genes: WP_024090141.1 or WP_024092008.1

42. Fatty acid biosynthesis (n-C12:0) (C120SN)
   Acetoacetyl-ACP + 14 H+ + 4 Malonyl-[acyl-carrier protein] + 10 NADPH → 4 Acyl carrier protein + 4 CO2 + Dodecanoyl-ACP (n-C12:0ACP) + 5 H2O + 10 NADP+  (cytosol)
   Genes: (WP_024088753.1 and WP_024088754.1 and WP_024090031.1 and WP_024090140.1) or (WP_024088753.1 and WP_024090031.1 and WP_024090140.1 and WP_024090288.1) or (WP_024088754.1 and WP_024090031.1 and WP_024090135.1 and WP_024090140.1) or (WP_024090031.1 and WP_024090135.1 and WP_024090140.1 and WP_024090288.1)

43. Acetyl-CoA ACP transacylase (ACOATA), EC 2.3.1.86
   Acyl carrier protein + Acetyl-CoA ⇌ Acetyl-ACP + CoA  (cytosol)
   Genes: WP_024088753.1 or WP_024090135.1 or WP_024090430.1 or (WP_005982462.1 and WP_024090430.1) or (WP_024089920.1 and WP_024091562.1)

44. Beta-ketoacyl-ACP synthase (KAS14), EC 2.3.1.86
   Acetyl-ACP + H+ + Malonyl-[acyl-carrier protein] → Acyl carrier protein + Acetoacetyl-ACP + CO2  (cytosol)
   Genes: WP_024088753.1 or WP_024089921.1 or WP_024090135.1 or WP_024090430.1

45. Fatty acid biosynthesis (n-C14:0) (C140SN)
   Acetoacetyl-ACP + 17 H+ + 5 Malonyl-[acyl-carrier protein] + 12 NADPH → 5 Acyl carrier protein + 5 CO2 + 6 H2O + Myristoyl-ACP (n-C14:0ACP) + 12 NADP+  (cytosol)
   Genes: (WP_024088753.1 and WP_024088754.1 and WP_024090031.1 and WP_024090140.1) or (WP_024088753.1 and WP_024090031.1 and WP_024090140.1 and WP_024090288.1) or (WP_024088754.1 and WP_024090031.1 and WP_024090135.1 and WP_024090140.1) or (WP_024090031.1 and WP_024090135.1 and WP_024090140.1 and WP_024090288.1)

46. Fatty acid biosynthesis (n-C14:1) (C141SN)
   Acetoacetyl-ACP + 16 H+ + 5 Malonyl-[acyl-carrier protein] + 11 NADPH → 5 Acyl carrier protein + 5 CO2 + 6 H2O + 11 NADP+ + Cis-tetradec-7-enoyl-[acyl-carrier protein] (n-C14:1)  (cytosol)
   Genes: WP_024088753.1 and WP_024088754.1 and WP_024090031.1 and WP_024090140.1 and WP_024090288.1

47. Fatty acid biosynthesis (n-C16:0) (C160SN)
   Acetoacetyl-ACP + 20 H+ + 6 Malonyl-[acyl-carrier protein] + 14 NADPH → 6 Acyl carrier protein + 6 CO2 + 7 H2O + 14 NADP+ + Palmitoyl-ACP (n-C16:0ACP)  (cytosol)
   Genes: (WP_024088753.1 and WP_024088754.1 and WP_024090031.1 and WP_024090140.1) or (WP_024088753.1 and WP_024090031.1 and WP_024090140.1 and WP_024090288.1) or (WP_024088754.1 and WP_024090031.1 and WP_024090135.1 and WP_024090140.1) or (WP_024090031.1 and WP_024090135.1 and WP_024090140.1 and WP_024090288.1)

48. Fatty acid biosynthesis (n-C16:1) (C161SN)
   Acetoacetyl-ACP + 19 H+ + 6 Malonyl-[acyl-carrier protein] + 13 NADPH → 6 Acyl carrier protein + 6 CO2 + 7 H2O + Cis-hexadec-9-enoyl-[acyl-carrier protein] (n-C16:1) + 13 NADP+  (cytosol)
   Genes: WP_024088753.1 and WP_024088754.1 and WP_024090031.1 and WP_024090140.1 and WP_024090288.1

49. Fatty acid biosynthesis (n-C18:1) (C181SN)
   Acetoacetyl-ACP + 22 H+ + 7 Malonyl-[acyl-carrier protein] + 15 NADPH → 7 Acyl carrier protein + 7 CO2 + 8 H2O + 15 NADP+ + Cis-octadec-11-enoyl-[acyl-carrier protein] (n-C18:1)  (cytosol)
   Genes: WP_024088753.1 and WP_024088754.1 and WP_024090031.1 and WP_024090135.1 and WP_024090140.1 and WP_024090288.1

50. 3-hydroxy-myristoyl-ACP synthesis (KAS16)
   Dodecanoyl-ACP (n-C12:0ACP) + 2 H+ + Malonyl-[acyl-carrier protein] + NADPH → (R)-3-Hydroxytetradecanoyl-[acyl-carrier protein] + Acyl carrier protein + CO2 + NADP+  (cytosol)
   Genes: (WP_024088753.1 and WP_024090140.1) or (WP_024090135.1 and WP_024090140.1)

51. Beta-ketoacyl-ACP synthase (2) (KAS15), EC 2.3.1.180
   Acetyl-CoA + H+ + Malonyl-[acyl-carrier protein] → Acetoacetyl-ACP + CO2 + CoA  (cytosol)
   Genes: WP_024090135.1 or WP_024090430.1 or WP_024091562.1

52. Malonyl-ACP decarboxylase (MACPD), EC 4.1.1.87
   H+ + Malonyl-[acyl-carrier protein] → Acetyl-ACP + CO2  (cytosol)
   Genes: WP_024088753.1 or WP_024089921.1 or WP_024090135.1 or WP_024090430.1

53. Acetyl-CoA C-acyltransferase (decanoyl-CoA) (r) (ACACT5r), EC 2.3.1.9
   3-Oxododecanoyl-CoA + CoA → Acetyl-CoA + Decanoyl-CoA (n-C10:0CoA)  (cytosol)
   Genes: WP_024089712.1

54. 3-hydroxyacyl-CoA dehydrogenase (3-oxododecanoyl-CoA) (HACD5), EC 1.1.1.35
   3-Oxododecanoyl-CoA + H+ + NADH ⇌ (S)-3-Hydroxydodecanoyl-CoA + NAD+  (cytosol)
   Genes: WP_024088504.1 or WP_024090882.1

55. 3-hydroxyacyl-CoA dehydrogenase (3-oxododecanoyl-CoA) (HACD5i), EC 1.1.1.35
   (S)-3-Hydroxydodecanoyl-CoA + NAD+ → 3-Oxododecanoyl-CoA + H+ + NADH  (cytosol)
   Genes: WP_024090423.1 or WP_084013835.1

56. 3-hydroxyacyl-CoA dehydrogenase (3-oxooctadecanoyl-CoA), peroxisomal (HACD8), EC 1.1.1.35
   3-Oxooctadecanoyl-CoA + H+ + NADH ⇌ (S)-3-Hydroxyoctadecanoyl-CoA + NAD+  (cytosol)
   Genes: WP_024088504.1 or WP_024090882.1

57. 3-hydroxyacyl-CoA dehydrogenase (3-oxooctadecanoyl-CoA) (HACD8i), EC 1.1.1.35
   (S)-3-Hydroxyoctadecanoyl-CoA + NAD+ → 3-Oxooctadecanoyl-CoA + H+ + NADH  (cytosol)
   Genes: WP_084013835.1

Genes: WP_024088946.1, WP_024089019.1, WP_024089712.1, WP_024088778.1, WP_024089769.1, WP_024089770.1, WP_024091876.1, WP_024089437.1, WP_024089716.1, WP_024090079.1, WP_024091673.1, WP_024088753.1, WP_024090135.1, WP_024090430.1, WP_005982462.1, WP_024089920.1, WP_024091562.1, WP_024088754.1, WP_024090031.1, WP_024090140.1, WP_024090288.1, WP_024089193.1, WP_024089380.1, WP_024090273.1, WP_084013835.1, WP_024089033.1, WP_024092333.1, WP_024088504.1, WP_024090882.1, WP_024090423.1, WP_024089921.1, WP_024091959.1, WP_024090141.1, WP_024092008.1